EMBL GEMs Corynebacterium simulans PES1: Nitrogen metabolism
Organism: Corynebacterium simulans PES1
6 reactions and 5 genes.
The model file names no subsystems; reactions are grouped by the subsystem or pathway that their identifiers have in BiGG, VMH, KEGG or MetaCyc, so a group may be only a fragment of its pathway.

1. Carbamate kinase (CBMKr), EC 2.7.2.2
   ATP + CO2 + Ammonium ⇌ ADP + Carbamoyl phosphate + 2 H+  (cytosol)
   Genes: WP_062038951.1

2. Glutamate dehydrogenase (NAD) (GDH1), EC 1.4.1.3
   L-Glutamate + H2O + Nicotinamide adenine dinucleotide ⇌ 2-Oxoglutarate + 2 H+ + Nicotinamide adenine dinucleotide - reduced + Ammonia  (cytosol)

3. GLYCL 2 (GLYCL_2), EC 2.1.2.10
   CO2 + 5,10-Methylenetetrahydrofolate + Nicotinamide adenine dinucleotide - reduced + Ammonium → Glycine + Nicotinamide adenine dinucleotide + 5,6,7,8-Tetrahydrofolate  (cytosol)
   Genes: WP_062037312.1 or WP_062038145.1

4. Carboxylic acid dissociation (H2CO3D)
   CO2 + H2O ⇌ Carbonic acid  (cytosol)
   Genes: WP_062037170.1

5. Nitric oxide dioxygenase (NODOx), EC 1.14.12.17
   Nicotinamide adenine dinucleotide - reduced + 2 Nitric oxide + 2 O2 → H+ + Nicotinamide adenine dinucleotide + 2 Nitrate  (cytosol)

6. Nitric Oxide reductase (cytochrome b) periplasmic (NORZpp)
   Menaquinol 8 [cytosol] + 2 Nitric oxide [periplasm] → Menaquinone 8 [cytosol] + H2O [periplasm] + Nitrous oxide [periplasm]
   Genes: WP_062035790.1

Genes: WP_062038951.1, WP_062037312.1, WP_062038145.1, WP_062037170.1, WP_062035790.1